# DNA replication - Capricornis sumatraensis (Sumatran serow)
KEGG pathway csum03030
Organism: Capricornis sumatraensis (Sumatran serow) (Eukaryotes > Animals > Mammals > Artiodactyla)
Genes are placed on KEGG's reference pathway by orthology. The organism may not use every step.
Class: Genetic Information Processing > Replication and repair

[Genes]
  MCM5 (138078215): DNA replication licensing factor MCM5 [K02209; EC 5.6.2.3]
  MCM7 (138075796): DNA replication licensing factor MCM7 [K02210; EC 5.6.2.3]
  MCM4 (138088557): DNA replication licensing factor MCM4 [K02212; EC 5.6.2.3]
  POLA1 (138070797): DNA polymerase alpha subunit A [K02320; EC 2.7.7.7]
  POLA2 (138083343): DNA polymerase alpha subunit B [K02321]
  POLE (138093856): DNA polymerase epsilon subunit 1 [K02324; EC 2.7.7.7]
  POLE2 (138073289): DNA polymerase epsilon subunit 2 [K02325; EC 2.7.7.7]
  POLE3 (138081220): DNA polymerase epsilon subunit 3 [K02326; EC 2.7.7.7]
  138089178: DNA polymerase epsilon subunit 3 [K02326; EC 2.7.7.7]
  POLD1 (138096339): DNA polymerase delta subunit 1 [K02327; EC 2.7.7.7]
  POLD2 (138080008): DNA polymerase delta subunit 2 [K02328]
  MCM2 (138087172): DNA replication licensing factor MCM2 [K02540; EC 5.6.2.3]
  MCM3 (138098020): DNA replication licensing factor MCM3 [K02541; EC 5.6.2.3]
  MCM6 (138075936): DNA replication licensing factor MCM6 [K02542; EC 5.6.2.3]
  PRIM1 (138078870): DNA primase small subunit [K02684; EC 2.7.7.102]
  SSBP1 (138080003): single-strand DNA-binding protein [K03111]
  RNASEH1 (138080912): ribonuclease HI [K03469; EC 3.1.26.4]
  POLD3 (138092653): DNA polymerase delta subunit 3 [K03504]
  POLD4 (138084075): DNA polymerase delta subunit 4 [K03505]
  POLE4 (138088668): DNA polymerase epsilon subunit 4 [K03506; EC 2.7.7.7]
  FEN1 (138083901): flap endonuclease-1 [K04799; EC 3.1.-.-]
  PCNA (138091537): proliferating cell nuclear antigen [K04802]
  RPA1 (138083332): replication factor A1 [K07466]
  RPA2 (138076026): replication factor A2 [K10739]
  RPA3 (138080381): replication factor A3 [K10740]
  RPA4 (138070706): replication factor A4 [K10741]
  DNA2 (138087542): DNA replication ATP-dependent helicase/nuclease Dna2 [K10742; EC 5.6.2.3, 3.1.-.-]
  RNASEH2A (138086163): ribonuclease H2 subunit A [K10743; EC 3.1.26.4]
  RNASEH2B (138089152): ribonuclease H2 subunit B [K10744]
  RNASEH2C (138084738): ribonuclease H2 subunit C [K10745]
  LIG1 (138095842): DNA ligase 1 [K10747; EC 6.5.1.1, 6.5.1.6, 6.5.1.7]
  RFC1 (138081764): replication factor C subunit 1 [K10754]
  RFC2 (138076118): replication factor C subunit 2/4 [K10755]
  RFC4 (138083575): replication factor C subunit 2/4 [K10755]
  RFC3 (138089172): replication factor C subunit 3/5 [K10756]
  RFC5 (138093435): replication factor C subunit 3/5 [K10756]
